Fatty acid biosynthesis in Neobacillus piezotolerans

Class: Lipid metabolism. Proteins placed by automatic annotation (unreviewed entries).

Member: beta-ketoacyl-[acyl-carrier-protein] synthase III (EC 2.3.1.180); branched-chain beta-ketoacyl-[acyl-carrier-protein] synthase (EC 2.3.1.300). Genes: fabH (DRW41_17685, A0A3D8GMM9)
  malonyl-[ACP] + acetyl-CoA + H(+) = 3-oxobutanoyl-[ACP] + CO2 + CoA [RHEA:12080]
  2-methylpropanoyl-CoA + malonyl-[ACP] + H(+) = 4-methyl-3-oxopentanoyl-[ACP] + CO2 + CoA [RHEA:42268]
  butanoyl-CoA + malonyl-[ACP] + H(+) = 3-oxohexanoyl-[ACP] + CO2 + CoA [RHEA:42248]
  3-methylbutanoyl-CoA + malonyl-[ACP] + H(+) = 5-methyl-3-oxohexanoyl-[ACP] + CO2 + CoA [RHEA:42272]
  hexanoyl-CoA + malonyl-[ACP] + H(+) = 3-oxooctanoyl-[ACP] + CO2 + CoA [RHEA:42256]
  propanoyl-CoA + malonyl-[ACP] + H(+) = 3-oxopentanoyl-[ACP] + CO2 + CoA [RHEA:42244]
  (2S)-2-methylbutanoyl-CoA + malonyl-[ACP] + H(+) = (4S)-4-methyl-3-oxohexanoyl-[ACP] + CO2 + CoA [RHEA:42276]
  heptanoyl-CoA + malonyl-[ACP] + H(+) = 3-oxononanoyl-[ACP] + CO2 + CoA [RHEA:42260]
  pentanoyl-CoA + malonyl-[ACP] + H(+) = 3-oxoheptanoyl-[ACP] + CO2 + CoA [RHEA:42252]
Member: 3-oxoacyl-[acyl-carrier-protein] reductase (EC 1.1.1.100). Genes: DRW41_11540 (A0A3D8GQC1), DRW41_02975 (A0A3D8GVP3)
  a (3R)-hydroxyacyl-[ACP] + NADP(+) = a 3-oxoacyl-[ACP] + NADPH + H(+) [RHEA:17397]
Member: beta-ketoacyl-[acyl-carrier-protein] synthase I (EC 2.3.1.41); beta-ketoacyl-[acyl-carrier-protein] synthase II (EC 2.3.1.179). Genes: fabF (DRW41_17690, A0A3D8GME5)
  a fatty acyl-[ACP] + malonyl-[ACP] + H(+) = a 3-oxoacyl-[ACP] + holo-[ACP] + CO2 [RHEA:22836]
  (9Z)-hexadecenoyl-[ACP] + malonyl-[ACP] + H(+) = 3-oxo-(11Z)-octadecenoyl-[ACP] + holo-[ACP] + CO2 [RHEA:55040]
Other members. Genes: DRW41_19680 (A0A3D8GLL4), acpP (DRW41_02980, A0A3D8GWI6)
